Prochlorococcus marinus str. MIT 9301
=====================================

Carbohydrate-active enzymes of this genome, by CAZy family (locus or protein name [GenBank protein]).
Taxonomy ID: 167546
Lineage: cellular organisms; Bacteria; Bacillati; Cyanobacteriota/Melainabacteria group; Cyanobacteriota; Cyanophyceae; Synechococcales; Prochlorococcaceae; Prochlorococcus; Prochlorococcus marinus
Glycoside Hydrolases (GH) in 6 proteins; GlycosylTransferases (GT) in 21 proteins; Carbohydrate Esterases (CE) in 1 proteins; Carbohydrate-Binding Modules (CBM) in 2 proteins

GH13
  P9301_08951 [ABO17518.1]
GH57
  P9301_11711 [ABO17794.1]
GH77
  P9301_11881 [ABO17811.1]
GH100
  P9301_03531 [ABO16976.1]
GT2
  P9301_05891 [ABO17212.1]
  P9301_08121 [ABO17435.1]
  P9301_14161 [ABO18039.1]
  P9301_16881 [ABO18311.1]
  P9301_17141 [ABO18337.1]
  P9301_18491 [ABO18472.1]
GT4
  P9301_04171 [ABO17040.1]
  P9301_13791 [ABO18002.1]
  P9301_14251 [ABO18048.1]
  P9301_18561 [ABO18479.1]
  P9301_19011 [ABO18524.1]
GT5
  P9301_06351 [ABO17258.1]
GT19
  P9301_15201 [ABO18143.1]
GT28
  P9301_02171 [ABO16840.1]
GT35
  P9301_17931 [ABO18416.1]
GT51
  P9301_04511 [ABO17074.1]
GT81
  P9301_08941 [ABO17517.1]
GT83
  P9301_13781 [ABO18001.1]
GT119
  P9301_17711 [ABO18394.1]
  P9301_16481 [ABO18271.1]
GTnc
  P9301_00701 [ABO16693.1]
CE11
  P9301_15231 [ABO18146.1]
CBM48+GH13
  P9301_06101 [ABO17233.1]
  P9301_15081 [ABO18131.1]